MapMan bin: Amino acid metabolism > glutamate group amino acid biosynthesis > histidine > ATP phosphoribosyl transferase
Species: Solanum lycopersicum
Database: MapMan bin assignment (MapMan store resource 539)
Identifier: 4.1.2.2
Parent bin: Amino acid metabolism > glutamate group amino acid biosynthesis > histidine

Genes assigned to this bin (1):
- LOC101245890 (ATP phosphoribosyltransferase 2, chloroplastic)
